EMBL GEMs Pseudospirillum japonicum DSM 7165: Cofactor and Prosthetic Group Biosynthesis
Organism: Pseudospirillum japonicum DSM 7165
124 reactions and 110 genes.
The model file names no subsystems; reactions are grouped by the subsystem or pathway that their identifiers have in BiGG, VMH, KEGG or MetaCyc, so a group may be only a fragment of its pathway.

reaction | equation | compartment | EC | gene rule | PMID
ADCS: 4-amino-4-deoxychorismate synthase | Chorismate + L-Glutamine -> 4-amino-4-deoxychorismate + L-Glutamate | cytosol | 2.6.1.85 | WP_093308898.1 and WP_093309000.1 | -
ADCL: 4-aminobenzoate synthase | 4-amino-4-deoxychorismate -> 4-Aminobenzoate + H+ + Pyruvate | cytosol | 4.1.3.38 | WP_093308010.1 or WP_093308013.1 | -
DHPS2: Dihydropteroate synthase | 4-Aminobenzoate + 6-hydroxymethyl-dihydropterin pyrophosphate -> Dihydropteroate + Diphosphate | cytosol | 2.5.1.15 | WP_093308875.1 | -
DHFS: Dihydrofolate synthase | ATP + Dihydropteroate + L-Glutamate -> ADP + 7,8-Dihydrofolate + H+ + Phosphate | cytosol | 6.3.2.17 | WP_093309885.1 | -
DHFR: Dihydrofolate reductase | 7,8-Dihydrofolate + H+ + Nicotinamide adenine dinucleotide phosphate - reduced <-> Nicotinamide adenine dinucleotide phosphate + 5,6,7,8-Tetrahydrofolate | cytosol | 1.5.1.3 | WP_093308714.1 or WP_093310029.1 | -
DXPS: 1-deoxy-D-xylulose 5-phosphate synthase | Glyceraldehyde 3-phosphate + H+ + Pyruvate -> CO2 + 1-deoxy-D-xylulose 5-phosphate | cytosol | 2.2.1.7 | WP_093312250.1 | -
DXPRIi: 1-deoxy-D-xylulose reductoisomerase | 1-deoxy-D-xylulose 5-phosphate + H+ + Nicotinamide adenine dinucleotide phosphate - reduced -> 2-C-methyl-D-erythritol 4-phosphate + Nicotinamide adenine dinucleotide phosphate | cytosol | 1.1.1.267 | WP_093308766.1 | -
MEPCT: 2-C-methyl-D-erythritol 4-phosphate cytidylyltransferase | 2-C-methyl-D-erythritol 4-phosphate + CTP + H+ -> 4-(cytidine 5'-diphospho)-2-C-methyl-D-erythritol + Diphosphate | cytosol | 2.7.7.60 | WP_093308605.1 | -
CDPMEK: 4-(cytidine 5'-diphospho)-2-C-methyl-D-erythritol kinase | 4-(cytidine 5'-diphospho)-2-C-methyl-D-erythritol + ATP -> 2-phospho-4-(cytidine 5'-diphospho)-2-C-methyl-D-erythritol + ADP + H+ | cytosol | 2.7.1.148 | WP_093308104.1 | -
MECDPS: 2-C-methyl-D-erythritol 2,4-cyclodiphosphate synthase | 2-phospho-4-(cytidine 5'-diphospho)-2-C-methyl-D-erythritol -> 2-C-methyl-D-erythritol 2,4-cyclodiphosphate + CMP | cytosol | 4.6.1.12 | WP_093308606.1 | -
MECDPDH2: 2C-methyl-D-erythritol 2,4 cyclodiphosphate dehydratase | 2-C-methyl-D-erythritol 2,4-cyclodiphosphate + Nicotinamide adenine dinucleotide - reduced -> 1-hydroxy-2-methyl-2-(E)-butenyl 4-diphosphate + H2O + Nicotinamide adenine dinucleotide | cytosol | - | WP_093309045.1 | -
DMPPS: 1-hydroxy-2-methyl-2-(E)-butenyl 4-diphosphate reductase (dmpp) | H+ + 1-hydroxy-2-methyl-2-(E)-butenyl 4-diphosphate + Nicotinamide adenine dinucleotide - reduced -> Dimethylallyl diphosphate + H2O + Nicotinamide adenine dinucleotide | cytosol | 1.17.1.2 | WP_093309514.1 | -
DMATT: Dimethylallyltranstransferase | Dimethylallyl diphosphate + Isopentenyl diphosphate -> Geranyl diphosphate + Diphosphate | cytosol | 2.5.1.1 | WP_093312253.1 | -
GRTT: Geranyltranstransferase | Geranyl diphosphate + Isopentenyl diphosphate -> Farnesyl diphosphate + Diphosphate | cytosol | 2.5.1.10 | WP_093312253.1 | -
OCTDPS: Octaprenyl pyrophosphate synthase | Farnesyl diphosphate + 5 Isopentenyl diphosphate -> All-trans-Octaprenyl diphosphate + 5 Diphosphate | cytosol | 2.5.1.90 | WP_093308920.1 | -
DHNAOT4: 1,4-dihydroxy-2-naphthoate octaprenyltransferase | 1,4-Dihydroxy-2-naphthoate + H+ + All-trans-Octaprenyl diphosphate -> 2-Demethylmenaquinol 8 + CO2 + Diphosphate | cytosol | 2.5.1.74 | WP_093310530.1 | -
AMMQLT8: S-adenosylmethione:2-demthylmenaquinole methyltransferase (menaquinone 8) | 2-Demethylmenaquinol 8 + S-Adenosyl-L-methionine -> S-Adenosyl-L-homocysteine + H+ + Menaquinol 8 | cytosol | 2.1.1.163 | WP_093311824.1 | -
HBZOPT: Hydroxybenzoate octaprenyltransferase | 4-Hydroxybenzoate + All-trans-Octaprenyl diphosphate -> 3-Octaprenyl-4-hydroxybenzoate + Diphosphate | cytosol | 2.5.1.39 | WP_093308801.1 | -
OPHBDC: Octaprenyl-hydroxybenzoate decarboxylase | 3-Octaprenyl-4-hydroxybenzoate + H+ -> 2-Octaprenylphenol + CO2 | cytosol | 4.1.1.98 | WP_093308716.1 | -
OPHHX: 2-Octaprenylphenol hydroxylase | 2-Octaprenylphenol + 0.5 O2 -> 2-Octaprenyl-6-hydroxyphenol | cytosol | - | WP_093311833.1 | -
UDCPDPS: Undecaprenyl diphosphate synthase | Farnesyl diphosphate + 8 Isopentenyl diphosphate -> 8 Diphosphate + Undecaprenyl diphosphate | cytosol | 2.5.1, 2.5.1.31, 2.5.1. | WP_093308764.1 | -
IPDPS: 1-hydroxy-2-methyl-2-(E)-butenyl 4-diphosphate reductase (ipdp) | H+ + 1-hydroxy-2-methyl-2-(E)-butenyl 4-diphosphate + Nicotinamide adenine dinucleotide - reduced -> H2O + Isopentenyl diphosphate + Nicotinamide adenine dinucleotide | cytosol | 1.17.1.2 | WP_093309514.1 or WP_093309808.1 | -
PDX5PS: Pyridoxine 5'-phosphate synthase | 1-deoxy-D-xylulose 5-phosphate + Nicotinamide adenine dinucleotide + O-Phospho-4-hydroxy-L-threonine -> CO2 + H+ + 2 H2O + Nicotinamide adenine dinucleotide - reduced + Pyridoxine 5'-phosphate + Phosphate | cytosol | - | WP_093307749.1 and WP_093310520.1 | -
PDX5POi: Pyridoxine 5'-phosphate oxidase | O2 + Pyridoxine 5'-phosphate -> Hydrogen peroxide + Pyridoxal 5'-phosphate | cytosol | 1.4.3.5 | WP_093310801.1 | -
ALATA_D2: D-alanine transaminase | D-Alanine + Pyridoxal 5'-phosphate -> Pyridoxamine 5'-phosphate + Pyruvate | cytosol | - | WP_093308891.1 | -
PYAM5PO: Pyridoxamine 5'-phosphate oxidase | H2O + O2 + Pyridoxamine 5'-phosphate -> Hydrogen peroxide + Ammonium + Pyridoxal 5'-phosphate | cytosol | 1.4.3.5 | WP_093310801.1 | -
ALATA_L2: Alanine transaminase | L-Alanine + Pyridoxal 5'-phosphate -> Pyridoxamine 5'-phosphate + Pyruvate | cytosol | - | WP_093308891.1 | -
THZPSN: Thiazole phosphate synthesis | ATP + L-Cysteine + 1-deoxy-D-xylulose 5-phosphate + L-Tyrosine -> 4-Methyl-5-(2-phosphoethyl)-thiazole + L-Alanine + AMP + CO2 + H+ + H2O + Diphosphate + 4-Hydroxy-benzyl alcohol | cytosol | - | WP_093311989.1 or WP_093312323.1 | -
TMPPP: Thiamine-phosphate diphosphorylase | 2-Methyl-4-amino-5-hydroxymethylpyrimidine diphosphate + 4-Methyl-5-(2-phosphoethyl)-thiazole + H+ -> Diphosphate + Thiamin monophosphate | cytosol | 2.5.1.3 | WP_093311333.1 | -
TMPK: Thiamine-phosphate kinase | ATP + Thiamin monophosphate -> ADP + Thiamine diphosphate | cytosol | 2.7.4.16 | WP_093311989.1 | -
TDP: Thiamin pyrophosphatase | H2O + Thiamine diphosphate -> H+ + Phosphate + Thiamin monophosphate | cytosol | 3.6.1.15 | WP_093310242.1 | -
THZPSN3: Thiazole phosphate synthesis | ATP + Dehydroglycine + 1-deoxy-D-xylulose 5-phosphate + H+ + IscS with bound sulfur + Nicotinamide adenine dinucleotide phosphate - reduced -> 4-Methyl-5-(2-phosphoethyl)-thiazole + AMP + CO2 + 2 H2O + IscS sulfur acceptor protein + Nicotinamide adenine dinucleotide phosphate + Diphosphate | cytosol | - | - | -
ICYSDS: ISC Cysteine desulfuration | L-Cysteine + IscS sulfur acceptor protein -> L-Alanine + IscS with bound sulfur | cytosol | - | WP_093309039.1 | -
GLUCYS: Gamma-glutamylcysteine synthetase | ATP + L-Cysteine + L-Glutamate -> ADP + Gamma-L-Glutamyl-L-cysteine + H+ + Phosphate | cytosol | 6.3.2.2 | WP_093309969.1 | -
GTHS: Glutathione synthetase | ATP + Gamma-L-Glutamyl-L-cysteine + Glycine -> ADP + Reduced glutathione + H+ + Phosphate | cytosol | 6.3.2.3 | WP_093311370.1 | -
FALGTHLs: Formaldehyde glutathione ligase (spontaneous) | Formaldehyde + Reduced glutathione <-> Hydroxymethylglutathione | cytosol | 4.4.1.22 | none (spontaneous) | -
FALDH2: Formaldehyde dehydrogenase | Hydroxymethylglutathione + Nicotinamide adenine dinucleotide <-> S-Formylglutathione + H+ + Nicotinamide adenine dinucleotide - reduced | cytosol | 1.1.1, 1.1.1.284 | WP_093309558.1 | -
SFGTHi: S-Formylglutathione hydralase | S-Formylglutathione + H2O -> Formate + Reduced glutathione + H+ | cytosol | 3.1.2.12 | - | -
GTHOr: Glutathione oxidoreductase | Oxidized glutathione + H+ + Nicotinamide adenine dinucleotide phosphate - reduced <-> 2 Reduced glutathione + Nicotinamide adenine dinucleotide phosphate | cytosol | 1.8.1.7 | WP_093309338.1 | -
GLUTRS: Glutamyl-tRNA synthetase | ATP + L-Glutamate + TRNA (Glu) -> AMP + L-Glutamyl-tRNA(Glu) + Diphosphate | cytosol | 6.1.1.24 | WP_093308972.1 | -
GLUTRR: Glutamyl-tRNA reductase | L-Glutamyl-tRNA(Glu) + H+ + Nicotinamide adenine dinucleotide phosphate - reduced -> L-Glutamate 1-semialdehyde + Nicotinamide adenine dinucleotide phosphate + TRNA (Glu) | cytosol | 1.2.1.70 | WP_093309129.1 | -
G1SAT: Glutamate-1-semialdehyde aminotransferase | L-Glutamate 1-semialdehyde <-> 5-Amino-4-oxopentanoate | cytosol | 5.4.3.8 | WP_093311336.1 | -
PPBNGS: Porphobilinogen synthase | 2 5-Amino-4-oxopentanoate -> H+ + 2 H2O + Porphobilinogen | cytosol | 4.2.1.24 | WP_093312506.1 | -
HMBS: Hydroxymethylbilane synthase | H2O + 4 Porphobilinogen -> Hydroxymethylbilane + 4 Ammonium | cytosol | 4.3.1.8 | WP_093308883.1 | -
UPP3S: Uroporphyrinogen-III synthase | Hydroxymethylbilane -> H2O + Uroporphyrinogen III | cytosol | 4.2.1.75 | WP_093308841.1 | -
UPP3MT: Uroporphyrinogen methyltransferase | 2 S-Adenosyl-L-methionine + Uroporphyrinogen III -> 2 S-Adenosyl-L-homocysteine + Dihydrosirohydrochlorin + H+ | cytosol | 2.1.1.107 | WP_093308842.1 or WP_093310213.1 | -
SHCHD2: Sirohydrochlorin dehydrogenase (NAD) | Dihydrosirohydrochlorin + Nicotinamide adenine dinucleotide -> H+ + Nicotinamide adenine dinucleotide - reduced + Sirohydrochlorin | cytosol | 1.3.1.76 | WP_093310213.1 | -
SHCHF: Sirohydrochlorin ferrochelatase | Fe2+ + Sirohydrochlorin -> 3 H+ + Siroheme | cytosol | 4.99.1.4 | WP_093310213.1 | -
UPPDC1: Uroporphyrinogen decarboxylase (uroporphyrinogen III) | 4 H+ + Uroporphyrinogen III -> 4 CO2 + Coproporphyrinogen III | cytosol | 4.1.1.37 | WP_093308417.1 | -
CPPPGO: Coproporphyrinogen oxidase (O2 required) | Coproporphyrinogen III + 2 H+ + O2 -> 2 CO2 + 2 H2O + Protoporphyrinogen IX | cytosol | 1.3.3.3 | WP_093311173.1 | -
PPPGO: Protoporphyrinogen oxidase (aerobic) | 1.5 O2 + Protoporphyrinogen IX -> 3 H2O + Protoporphyrin | cytosol | 1.3.3.4 | WP_093309307.1 or WP_093311329.1 | -
FCLT: Ferrochelatase | Fe2+ + Protoporphyrin -> 2 H+ + Protoheme | cytosol | 4.99.1.1 | WP_093308350.1 | -
CPPPGO2: Oxygen Independent coproporphyrinogen-III oxidase | 2 S-Adenosyl-L-methionine + Coproporphyrinogen III -> 2 CO2 + 2 5'-Deoxyadenosine + 2 L-Methionine + Protoporphyrinogen IX | cytosol | 1.3.99.22 | WP_093308670.1 or WP_093311063.1 | -
5DOAN: 5'-deoxyadenosine nuclosidase | 5'-Deoxyadenosine + H2O -> 5'-deoxyribose + Adenine | cytosol | - | - | -
OHPBAT: O-Phospho-4-hydroxy-L-threonine:2-oxoglutarate aminotransferase | L-Glutamate + 2-Oxo-3-hydroxy-4-phosphobutanoate <-> 2-Oxoglutarate + O-Phospho-4-hydroxy-L-threonine | cytosol | 2.6.1.52 | WP_093309523.1 | -
4HTHRS: 4-Hydroxy-L-threonine synthase | H2O + O-Phospho-4-hydroxy-L-threonine -> 4-Hydroxy-L-threonine + Phosphate | cytosol | 4.2.3.1 | WP_093310969.1 | -
AMMQT8_2: S-adenosylmethione:2-demethylmenaquinone methyltransferase | 2-Demethylmenaquinone 8 + S-Adenosyl-L-methionine -> S-Adenosyl-L-homocysteine + H+ + Menaquinone 8 | cytosol | - | WP_093310508.1 or WP_093311824.1 | -
AMPMS2: 4-amino-2-methyl-5-phosphomethylpyrimidine synthetase | 5-amino-1-(5-phospho-D-ribosyl)imidazole + H2O + Nicotinamide adenine dinucleotide -> 4-Amino-2-methyl-5-phosphomethylpyrimidine + 2 Formate + 3 H+ + Nicotinamide adenine dinucleotide - reduced | cytosol | - | WP_093307887.1 | -
PMPK: Phosphomethylpyrimidine kinase | 4-Amino-2-methyl-5-phosphomethylpyrimidine + ATP -> 2-Methyl-4-amino-5-hydroxymethylpyrimidine diphosphate + ADP | cytosol | 2.7.4.7 | WP_093311331.1 or WP_093311333.1 | -
2MAHMP: 2-Methyl-4-amino-5-hydroxymethylpyrimidine diphosphatase | 2-Methyl-4-amino-5-hydroxymethylpyrimidine diphosphate + H2O -> 4-Amino-2-methyl-5-phosphomethylpyrimidine + H+ + Phosphate | cytosol | - | WP_093310242.1 | -
ASP1DC: Aspartate 1-decarboxylase | L-Aspartate + H+ -> Beta-Alanine + CO2 | cytosol | 4.1.1.15 | WP_093309605.1 | -
PANTS: Pantothenate synthase | Beta-Alanine + ATP + (R)-Pantoate -> AMP + H+ + (R)-Pantothenate + Diphosphate | cytosol | 6.3.2.1 | WP_093309608.1 | -
PNTK: Pantothenate kinase | ATP + (R)-Pantothenate -> D-4'-Phosphopantothenate + ADP + H+ | cytosol | 2.7.1.33 | WP_093312086.1 | -
PPNCL2: Phosphopantothenate-cysteine ligase | D-4'-Phosphopantothenate + CTP + L-Cysteine -> N-((R)-4-Phosphopantothenoyl)-L-cysteine + CMP + H+ + Diphosphate | cytosol | 6.3.2.5 | WP_093308817.1 | -
PPCDC: Phosphopantothenoylcysteine decarboxylase | N-((R)-4-Phosphopantothenoyl)-L-cysteine + H+ -> CO2 + Pantetheine 4'-phosphate | cytosol | 4.1.1.36 | WP_093308817.1 | -
PTPATi: Pantetheine-phosphate adenylyltransferase | ATP + H+ + Pantetheine 4'-phosphate -> Dephospho-CoA + Diphosphate | cytosol | 2.7.7.3 | WP_093308693.1 | -
DPCOAK: Dephospho-CoA kinase | ATP + Dephospho-CoA -> ADP + Coenzyme A + H+ | cytosol | 2.7.1.24 | WP_093312586.1 | -
ASPO6: L-aspartate oxidase | L-Aspartate + O2 -> H+ + Hydrogen peroxide + Iminoaspartate | cytosol | 1.4.3.16 | WP_093309357.1 | -
QULNS: Quinolinate synthase | Dihydroxyacetone phosphate + Iminoaspartate -> 2 H2O + Phosphate + Quinolinate | cytosol | 2.5.1.72 | WP_093311390.1 | -
NNDPR: Nicotinate-nucleotide diphosphorylase (carboxylating) | 2 H+ + 5-Phospho-alpha-D-ribose 1-diphosphate + Quinolinate -> CO2 + Nicotinate D-ribonucleotide + Diphosphate | cytosol | 2.4.2.19 | WP_093311242.1 | -
BTS2: Biotin synthase (ala-L producing) | L-Cysteine + Dethiobiotin -> L-Alanine + Biotin + 2 H+ | cytosol | - | WP_093308220.1 | -
BTS3r: Biotin synthase | Dethiobiotin + 2 Sulfur <-> Biotin + Hydrogen sulfide | cytosol | 2.8.1.6 | - | -
BTS4: Biotin synthase | S-Adenosyl-L-methionine + Dethiobiotin + Sulfur -> Biotin + 5'-Deoxyadenosine + H+ + L-Methionine | cytosol | 2.8.1.6 | WP_093308220.1 | -
CBIAT: Cobinamide adenyltransferase | ATP + Cobinamide + H+ <-> Adenosyl cobinamide + Inorganic triphosphate | cytosol | 2.5.1.17 | WP_093310312.1 | -
CBLAT: Cob(I)alamin adenosyltransferase | ATP + Cob(I)alamin + H+ <-> Adenosylcobalamin + Inorganic triphosphate | cytosol | 2.5.1.17 | WP_093310312.1 | -
CBIAT_DELETE: Cobinamide adenyltransferase | ATP + Cobinamide + H2O -> Adenosyl cobinamide + Phosphate + Diphosphate | cytosol | - | WP_093310312.1 | -
CBLAT_DELETE: Cob(I)alamin adenosyltransferase | ATP + Cob(I)alamin + H2O -> Adenosylcobalamin + Phosphate + Diphosphate | cytosol | 2.5.1.17 | WP_093310312.1 | -
DB4PS: 3,4-Dihydroxy-2-butanone-4-phosphate synthase | D-Ribulose 5-phosphate -> 3,4-dihydroxy-2-butanone 4-phosphate + Formate + H+ | cytosol | 4.1.99.12 | WP_093312000.1 | -
RBFSa: Riboflavin synthase | 4-(1-D-Ribitylamino)-5-aminouracil + 3,4-dihydroxy-2-butanone 4-phosphate -> 6,7-Dimethyl-8-(1-D-ribityl)lumazine + 2 H2O + Phosphate | cytosol | 2.5.1.78 | WP_093309118.1 or WP_093311997.1 | -
RBFSb: Riboflavin synthase | 2 6,7-Dimethyl-8-(1-D-ribityl)lumazine -> 4-(1-D-Ribitylamino)-5-aminouracil + Riboflavin | cytosol | 2.5.1.9 | - | -
FLVR: Flavin reductase | H+ + Nicotinamide adenine dinucleotide phosphate - reduced + Riboflavin -> Nicotinamide adenine dinucleotide phosphate + Reduced riboflavin | cytosol | 1.5.1.41 | WP_093308715.1 | -
FLVRx: Flavin reductase (NAD) | H+ + Nicotinamide adenine dinucleotide - reduced + Riboflavin -> Nicotinamide adenine dinucleotide + Reduced riboflavin | cytosol | 1.5.1.41 | WP_093308715.1 | -
RBFK: Riboflavin kinase | ATP + Riboflavin -> ADP + FMN + H+ | cytosol | 2.7.1.26 | WP_093309638.1 | -
FMNAT: FMN adenylyltransferase | ATP + FMN + H+ -> Flavin adenine dinucleotide oxidized + Diphosphate | cytosol | 2.7.7.2 | WP_093309638.1 | -
FMNRx: FMN reductase | FMN + H+ + Nicotinamide adenine dinucleotide - reduced -> Reduced FMN + Nicotinamide adenine dinucleotide | cytosol | 1.5.1.42 | WP_093307593.1 or WP_093308715.1 | -
FMNRx2: FMN reductase | FMN + H+ + Nicotinamide adenine dinucleotide phosphate - reduced -> Reduced FMN + Nicotinamide adenine dinucleotide phosphate | cytosol | 1.5.1.39 | WP_093308715.1 | -
DHNCOAS: 1,4-dihydroxy-2-napthoyl-CoA synthase | H+ + O-Succinylbenzoyl-CoA -> 1,4-dihydroxy-2-napthoyl-CoA + H2O | cytosol | - | - | -
DHNCOAT: 1,4-dihydroxy-2-napthoyl-CoA thioesterase | 1,4-dihydroxy-2-napthoyl-CoA + H2O -> Coenzyme A + 1,4-Dihydroxy-2-naphthoate + H+ | cytosol | - | WP_093307790.1 | -
E4PD: Erythrose 4-phosphate dehydrogenase | D-Erythrose 4-phosphate + H2O + Nicotinamide adenine dinucleotide <-> 4-Phospho-D-erythronate + 2 H+ + Nicotinamide adenine dinucleotide - reduced | cytosol | 1.2.1.72 | WP_093308421.1 or WP_093308912.1 | -
PERD: Erythronate 4-phosphate (4per) dehydrogenase | 4-Phospho-D-erythronate + Nicotinamide adenine dinucleotide <-> H+ + Nicotinamide adenine dinucleotide - reduced + 2-Oxo-3-hydroxy-4-phosphobutanoate | cytosol | 1.1.1.290 | WP_093309243.1 | -
FADRx: FAD reductase | Flavin adenine dinucleotide oxidized + H+ + Nicotinamide adenine dinucleotide - reduced -> Flavin adenine dinucleotide reduced + Nicotinamide adenine dinucleotide | cytosol | 1.5.1.45 | WP_093308715.1 | -
FE3Ri: Fe(III) reduction | Flavin adenine dinucleotide reduced + 2 Fe3+ -> Flavin adenine dinucleotide oxidized + 2 Fe2+ + 2 H+ | cytosol | - | WP_093308715.1 | -
S2FE2SS2: SUF [2Fe-2S] Synthesis II | ATP + Flavin adenine dinucleotide reduced + 2 Fe2+ + H2O + SufBCD with bound [2Fe-2S] cluster + 2 SufSE with bound sulfur -> ADP + Flavin adenine dinucleotide oxidized + 7 H+ + Phosphate + SufBCD with two bound [2Fe-2S] clusters + 2 SufSE sulfur acceptor complex | cytosol | - | - | -
S4FE4SR: SUF [4Fe-4S] Reduction | Flavin adenine dinucleotide reduced + 2 H+ + SufBCD with two bound [2Fe-2S] clusters -> Flavin adenine dinucleotide oxidized + SufBCD with bound [4Fe-4S] cluster | cytosol | - | WP_093308309.1 and WP_093308310.1 and WP_093308311.1 | -
S4FE4ST: SUF [4Fe-4S] Transfer | 4 H+ + SufBCD with bound [4Fe-4S] cluster -> [4Fe-4S] iron-sulfur cluster + SufBCD scaffold complex | cytosol | - | WP_093308309.1 and WP_093308310.1 and WP_093308311.1 and WP_093309040.1 | -
LIPOS: Lipoate synthase | [4Fe-4S] iron-sulfur cluster + 2 S-Adenosyl-L-methionine + H+ + Nicotinamide adenine dinucleotide + Octanoate (protein bound) -> [2Fe-2S] iron-sulfur cluster + 2 5'-Deoxyadenosine + 2 Fe2+ + Lipoate (protein bound) + 2 L-Methionine + Nicotinamide adenine dinucleotide - reduced | cytosol | - | WP_093309859.1 | -
BTS5: Biotin synthase | [2Fe-2S] iron-sulfur cluster + S-Adenosyl-L-methionine + Dethiobiotin -> [2Fe-1S] desulfurated iron-sulfur cluster + Biotin + 5'-Deoxyadenosine + H+ + L-Methionine | cytosol | - | WP_093308220.1 | -
S2FE2SR: SUF [2Fe-2S] regeneration | [2Fe-1S] desulfurated iron-sulfur cluster + ATP + H2O + SufBCD scaffold complex + SufSE with bound sulfur -> ADP + 5 H+ + Phosphate + SufBCD with bound [2Fe-2S] cluster + SufSE sulfur acceptor complex | cytosol | - | WP_093308308.1 and WP_093308309.1 and WP_093308310.1 and WP_093308311.1 and WP_093309438.1 | -
S2FE2ST: SUF [2Fe-2S] Transfer | 4 H+ + SufBCD with bound [2Fe-2S] cluster -> [2Fe-2S] iron-sulfur cluster + SufBCD scaffold complex | cytosol | - | WP_093308309.1 and WP_093308310.1 and WP_093308311.1 and WP_093309040.1 | -
SCYSDS: SUF Cysteine desulfuration | L-Cysteine + SufSE sulfur acceptor complex -> L-Alanine + SufSE with bound sulfur | cytosol | - | WP_093308308.1 and WP_093309438.1 | -
GTPCI: GTP cyclohydrolase I | GTP + H2O -> 2-Amino-4-hydroxy-6-(erythro-1,2,3-trihydroxypropyl)dihydropteridine triphosphate + Formate + H+ | cytosol | 3.5.4.16 | WP_093308314.1 | -
DNTPPA: Dihydroneopterin triphosphate pyrophosphatase | 2-Amino-4-hydroxy-6-(erythro-1,2,3-trihydroxypropyl)dihydropteridine triphosphate + H2O -> Dihydroneopterin monophosphate + H+ + Diphosphate | cytosol | 3.6.1.67 | WP_093308186.1 or WP_093308430.1 or WP_093309463.1 or WP_093311072.1 | -
DNMPPA: Dihydroneopterin monophosphate dephosphorylase | Dihydroneopterin monophosphate + H2O -> Dihydroneopterin + Phosphate | cytosol | 3.6.1.- | WP_093308430.1 or WP_093309463.1 or WP_093311072.1 | -
DHNPA2r: Dihydroneopterin aldolase reversible | Dihydroneopterin <-> 6-hydroxymethyl dihydropterin + Glycolaldehyde | cytosol | 4.1.2.25 | WP_093309020.1 | -
HPPK2: 6-hydroxymethyl-dihydropterin pyrophosphokinase | 6-hydroxymethyl dihydropterin + ATP -> 6-hydroxymethyl-dihydropterin pyrophosphate + AMP + H+ | cytosol | 2.7.6.3 | WP_093309612.1 | -
GTPCII2: GTP cyclohydrolase II (25drapp) | GTP + 3 H2O -> 2,5-Diamino-6-(ribosylamino)-4-(3H)-pyrimidinone 5'-phosphate + Formate + 2 H+ + Diphosphate | cytosol | 3.5.4.25 | WP_093308418.1 | -
DHPPDA2: Diaminohydroxyphosphoribosylaminopryrimidine deaminase (25drapp) | 2,5-Diamino-6-(ribosylamino)-4-(3H)-pyrimidinone 5'-phosphate + H+ + H2O -> 5-Amino-6-(5'-phosphoribosylamino)uracil + Ammonium | cytosol | 3.5.4.26 | WP_093312004.1 | -
APRAUR: 5-amino-6-(5-phosphoribosylamino)uracil reductase | 5-Amino-6-(5'-phosphoribosylamino)uracil + H+ + Nicotinamide adenine dinucleotide phosphate - reduced -> 5-Amino-6-(5'-phosphoribitylamino)uracil + Nicotinamide adenine dinucleotide phosphate | cytosol | 1.1.1.193 | WP_093312004.1 | -
PMDPHT: Pyrimidine phosphatase | 5-Amino-6-(5'-phosphoribitylamino)uracil + H2O -> 4-(1-D-Ribitylamino)-5-aminouracil + Phosphate | cytosol | 3.1.3.- | WP_093311734.1 | -
GTPDPK: GTP diphosphokinase | ATP + GTP -> AMP + Guanosine 3'-diphosphate 5'-triphosphate + H+ | cytosol | 2.7.6.5 | WP_093311191.1 | -
GDPTPDP: Guanosine 3'-diphosphate 5'-triphosphate 3'-diphosphatase | Guanosine 3'-diphosphate 5'-triphosphate + H2O -> GTP + Diphosphate | cytosol | 3.1.7.2 | WP_093312391.1 | -
GTPDPDP: Guanosine-5'-triphosphate,3'-diphosphate diphosphatase | Guanosine 3'-diphosphate 5'-triphosphate + H2O -> H+ + Phosphate + Guanosine 3',5'-bis(diphosphate) | cytosol | 3.6.1.40 | WP_093308719.1 | -
PPGPPDP: Guanosine-3',5'-bis(diphosphate) 3'-diphosphatase | H2O + Guanosine 3',5'-bis(diphosphate) -> GDP + Diphosphate | cytosol | 3.1.7.2 | WP_093308558.1 or WP_093312391.1 | -
HMPK1: Hydroxymethylpyrimidine kinase (ATP) | 4-Amino-5-hydroxymethyl-2-methylpyrimidine + ATP -> 4-Amino-2-methyl-5-phosphomethylpyrimidine + ADP + H+ | cytosol | 2.7.1.49 | WP_093308782.1 or WP_093311331.1 or WP_093311333.1 | -
LIPOCT: Lipoyl(octanoyl) transferase | H+ + Octanoyl-ACP (n-C8:0ACP) -> Acyl carrier protein + Octanoate (protein bound) | cytosol | - | WP_093309990.1 | -
MOHMT: 3-methyl-2-oxobutanoate hydroxymethyltransferase | 3-Methyl-2-oxobutanoate + H2O + 5,10-Methylenetetrahydrofolate -> 2-Dehydropantoate + 5,6,7,8-Tetrahydrofolate | cytosol | 2.1.2.11 | WP_093309610.1 | -
DPR: 2-dehydropantoate 2-reductase | 2-Dehydropantoate + H+ + Nicotinamide adenine dinucleotide phosphate - reduced -> Nicotinamide adenine dinucleotide phosphate + (R)-Pantoate | cytosol | 1.1.1.169 | WP_093307656.1 | -
NADDP: NAD diphosphatase | H2O + Nicotinamide adenine dinucleotide -> AMP + 2 H+ + NMN | cytosol | 3.6.1.9 | WP_093308491.1 or WP_093309310.1 | -
NMNAT: Nicotinamide-nucleotide adenylyltransferase | ATP + H+ + NMN -> Nicotinamide adenine dinucleotide + Diphosphate | cytosol | 2.7.7.18 | WP_093309840.1 | -
NADK: NAD kinase | ATP + Nicotinamide adenine dinucleotide -> ADP + H+ + Nicotinamide adenine dinucleotide phosphate | cytosol | 2.7.1.23 | WP_093312328.1 | -
NADS1: NAD synthase (nh3) | ATP + Deamino-NAD+ + Ammonium -> AMP + H+ + Nicotinamide adenine dinucleotide + Diphosphate | cytosol | 6.3.1.5 | WP_093311296.1 | -
PYDXK: Pyridoxal kinase | ATP + Pyridoxal -> ADP + H+ + Pyridoxal 5'-phosphate | cytosol | 2.7.1.35 | - | -
RNMK: Ribosylnicotinamide kinase | ATP + N Ribosylnicotinamide C11H15N2O5 -> ADP + H+ + NMN | cytosol | 2.7.1.22 | WP_093309232.1 | -
TYRL: Tyrosine lyase | S-Adenosyl-L-methionine + Nicotinamide adenine dinucleotide phosphate - reduced + L-Tyrosine -> P-Cresol + 5'-Deoxyadenosine + Dehydroglycine + H+ + L-Methionine + Nicotinamide adenine dinucleotide phosphate | cytosol | 4.1.99.19 | WP_093308967.1 | -

Genes: WP_093310242.1, WP_093310969.1, WP_093308010.1, WP_093308013.1, WP_093308898.1, WP_093309000.1, WP_093308891.1, WP_093311824.1, WP_093310508.1, WP_093307887.1, WP_093312004.1, WP_093309605.1, WP_093309357.1, WP_093308220.1, WP_093310312.1, WP_093308104.1, WP_093311173.1, WP_093308670.1, WP_093311063.1, WP_093312000.1, WP_093308714.1, WP_093310029.1, WP_093309885.1, WP_093310530.1, WP_093307790.1, WP_093309020.1, WP_093308875.1, WP_093312253.1, WP_093309514.1, WP_093308430.1, WP_093309463.1, WP_093311072.1, WP_093308186.1, WP_093312586.1, WP_093307656.1, WP_093308766.1, WP_093312250.1, WP_093308421.1, WP_093308912.1, WP_093308715.1, WP_093309558.1, WP_093308350.1, WP_093309638.1, WP_093307593.1, WP_093311336.1, WP_093312391.1, WP_093309969.1, WP_093309129.1, WP_093308972.1, WP_093309338.1, WP_093311370.1, WP_093308314.1, WP_093308418.1, WP_093308719.1, WP_093311191.1, WP_093308801.1, WP_093308883.1, WP_093308782.1, WP_093311331.1, WP_093311333.1, WP_093309612.1, WP_093309039.1, WP_093309808.1, WP_093309990.1, WP_093309859.1, WP_093309045.1, WP_093308606.1, WP_093308605.1, WP_093309610.1, WP_093308491.1, WP_093309310.1, WP_093312328.1, WP_093311296.1, WP_093309840.1, WP_093311242.1, WP_093308920.1, WP_093309523.1, WP_093308716.1, WP_093311833.1, WP_093309608.1, WP_093310801.1, WP_093307749.1, WP_093310520.1, WP_093309243.1, WP_093311734.1, WP_093312086.1, WP_093312506.1, WP_093308817.1, WP_093308558.1, WP_093309307.1, WP_093311329.1, WP_093308693.1, WP_093311390.1, WP_093309118.1, WP_093311997.1, WP_093309232.1, WP_093308308.1, WP_093308309.1, WP_093308310.1, WP_093308311.1, WP_093309438.1, WP_093309040.1, WP_093310213.1, WP_093311989.1, WP_093312323.1, WP_093308967.1, WP_093308764.1, WP_093308842.1, WP_093308841.1, WP_093308417.1